Pathway: Lysine degradation - Bacillus inaquosorum
KEGG pathway biq00310
Organism: Bacillus inaquosorum (Prokaryotes > Bacteria > Bacilli > Bacillus)
Derived from the reference map by orthology, which does not show that the pathway is active here.
Class: Metabolism > Amino acid metabolism

Reactions:
5-Aminopentanoate <=> 5-Oxopentanoate. 5-Aminopentanoate + 2-Oxoglutarate <=> 5-Oxopentanoate + L-Glutamate (R02274, EC 2.6.1.48). Catalysed by 4-aminobutyrate aminotransferase / (S)-3-amino-2-methylpropionate transaminase / 5-aminovalerate transaminase: AN935_02020.
5-Oxopentanoate <=> Glutarate. 5-Oxopentanoate + NAD+ + H2O <=> Glutarate + NADH + H+ (R02401, EC 1.2.1.20). Catalysed by succinate-semialdehyde dehydrogenase / glutarate-semialdehyde dehydrogenase: gabD (AN935_02025).
Acetoacetyl-CoA => Acetyl-CoA. 2 Acetyl-CoA <=> CoA + Acetoacetyl-CoA (R00238, EC 2.3.1.9). Catalysed by acetyl-CoA C-acetyltransferase: AN935_05400, AN935_11935.
L-Lysine <=> D-Lysine (R00460, EC 5.1.1.10). Catalysed by amino-acid racemase: AN935_17320.
[Dihydrolipoyllysine-residue succinyltransferase] S-glutaryldihydrolipoyllysine => Glutaryl-CoA. Glutaryl-CoA + Enzyme N6-(dihydrolipoyl)lysine <=> CoA + [Dihydrolipoyllysine-residue succinyltransferase] S-glutaryldihydrolipoyllysine (R02571, EC 2.3.1.61). Catalysed by 2-oxoglutarate dehydrogenase E2 component (dihydrolipoamide succinyltransferase): AN935_10260.
Enzyme N6-(dihydrolipoyl)lysine => Enzyme N6-(lipoyl)lysine. Enzyme N6-(dihydrolipoyl)lysine + NAD+ <=> Enzyme N6-(lipoyl)lysine + NADH + H+ (R07618, EC 1.8.1.4). Catalysed by dihydrolipoyl dehydrogenase: acoL (AN935_04205), AN935_07625, AN935_11880.
L-Lysine <=> (3S)-3,6-Diaminohexanoate (R00461, EC 5.4.3.2). Catalysed by lysine 2,3-aminomutase: AN935_10455.
Acetoacetate + Butanoyl-CoA => Acetoacetyl-CoA. Butanoyl-CoA + Acetoacetate <=> Butanoic acid + Acetoacetyl-CoA (R01365, EC 2.8.3.9). Catalysed by acetate CoA/acetoacetate CoA-transferase alpha subunit: AN935_10475; acetate CoA/acetoacetate CoA-transferase beta subunit: AN935_10470.
D-Lysine <=> 6-Amino-2-oxohexanoate. D-Lysine + 2-Oxo acid <=> 6-Amino-2-oxohexanoate + D-Amino acid (R02851, EC 2.6.1.21). Catalysed by D-alanine transaminase: AN935_05055.
4-Trimethylammoniobutanal => 4-Trimethylammoniobutanoate. 4-Trimethylammoniobutanal + NAD+ + H2O <=> 4-Trimethylammoniobutanoate + NADH + H+ (R03283, EC 1.2.1.3). Catalysed by aldehyde dehydrogenase (NAD+): AN935_10235, AN935_19215, AN935_19665, AN935_20295.
